# Pantothenate and CoA biosynthesis - Nitrosomonas eutropha
KEGG pathway net00770
Organism: Nitrosomonas eutropha (Prokaryotes > Bacteria > Betaproteobacteria > Nitrosomonas)
Projected from a reference pathway through KEGG orthologs, so not all of it need apply to this organism.
Class: Metabolism > Metabolism of cofactors and vitamins

## Coenzyme A biosynthesis, pantothenate => CoA (module M00120, complete in this genome)
1. Pantothenate => D-4'-Phosphopantothenate. ATP + Pantothenate <=> ADP + D-4'-Phosphopantothenate (R03018, EC 2.7.1.33). Catalysed by type III pantothenate kinase: Neut_0233.
2. D-4'-Phosphopantothenate => (R)-4'-Phosphopantothenoyl-L-cysteine. CTP + D-4'-Phosphopantothenate + L-Cysteine <=> CMP + Diphosphate + (R)-4'-Phosphopantothenoyl-L-cysteine (R04231, EC 6.3.2.5). Catalysed by phosphopantothenoylcysteine decarboxylase / phosphopantothenate---cysteine ligase: Neut_0783.
3. (R)-4'-Phosphopantothenoyl-L-cysteine => Pantetheine 4'-phosphate. (R)-4'-Phosphopantothenoyl-L-cysteine <=> Pantetheine 4'-phosphate + CO2 (R03269, EC 4.1.1.36). Catalysed by phosphopantothenoylcysteine decarboxylase / phosphopantothenate---cysteine ligase: Neut_0783.
4. Pantetheine 4'-phosphate <=> Dephospho-CoA. ATP + Pantetheine 4'-phosphate <=> Diphosphate + Dephospho-CoA (R03035, EC 2.7.7.3). Catalysed by pantetheine-phosphate adenylyltransferase: Neut_2341.
5. Dephospho-CoA => CoA. ATP + Dephospho-CoA <=> ADP + CoA (R00130, EC 2.7.1.24). Catalysed by dephospho-CoA kinase: Neut_1045.

## Pantothenate biosynthesis, valine/L-aspartate => pantothenate (module M00119, partly present)
1. L-Valine <=> 3-Methyl-2-oxobutanoic acid. L-Valine + 2-Oxoglutarate <=> 3-Methyl-2-oxobutanoic acid + L-Glutamate (R01214, EC 2.6.1.42). Catalysed by branched-chain amino acid aminotransferase: Neut_2005.
2. 3-Methyl-2-oxobutanoic acid => 2-Dehydropantoate. 5,10-Methylenetetrahydrofolate + 3-Methyl-2-oxobutanoic acid + H2O <=> Tetrahydrofolate + 2-Dehydropantoate (R01226, EC 2.1.2.11). Catalysed by 3-methyl-2-oxobutanoate hydroxymethyltransferase: Neut_2293.
3. 2-Dehydropantoate <=> (R)-Pantoate. Reaction R02472. No gene is listed for this step.
4. New starting compound: L-Aspartate => beta-Alanine. Reaction R00489. No gene is listed for this step.
5. (R)-Pantoate + beta-Alanine => Pantothenate. ATP + (R)-Pantoate + beta-Alanine <=> AMP + Diphosphate + Pantothenate (R02473, EC 6.3.2.1). Catalysed by pantoate--beta-alanine ligase: Neut_2292.

## Further reactions
  CoA + Apo-[acyl-carrier protein] => Acyl-carrier protein + Adenosine 3',5'-bisphosphate. CoA + Apo-[acyl-carrier protein] <=> Adenosine 3',5'-bisphosphate + Acyl-carrier protein (R01625, EC 2.7.8.7). Catalysed by holo-[acyl-carrier protein] synthase: Neut_1775.
  Pyruvate => (S)-2-Acetolactate. (S)-2-Acetolactate + CO2 <=> 2 Pyruvate (R00226, EC 2.2.1.6). Catalysed by acetolactate synthase I/II/III large subunit: Neut_1262; acetolactate synthase I/III small subunit: Neut_1261.
  (S)-2-Acetolactate => (R)-2,3-Dihydroxy-3-methylbutanoate. (R)-2,3-Dihydroxy-3-methylbutanoate + NADP+ <=> (S)-2-Acetolactate + NADPH + H+ (R04439, EC 1.1.1.86). Catalysed by ketol-acid reductoisomerase: Neut_1260.
  (R)-2,3-Dihydroxy-3-methylbutanoate => 3-Methyl-2-oxobutanoic acid. (R)-2,3-Dihydroxy-3-methylbutanoate <=> 3-Methyl-2-oxobutanoic acid + H2O (R04441, EC 4.2.1.9). Catalysed by dihydroxy-acid dehydratase: Neut_2238.
  Pantetheine => Pantetheine 4'-phosphate. ATP + Pantetheine <=> ADP + Pantetheine 4'-phosphate (R02971, EC 2.7.1.33). Catalysed by type III pantothenate kinase: Neut_0233.
  N-((R)-Pantothenoyl)-L-cysteine => (R)-4'-Phosphopantothenoyl-L-cysteine. ATP + N-((R)-Pantothenoyl)-L-cysteine <=> ADP + (R)-4'-Phosphopantothenoyl-L-cysteine (R04391, EC 2.7.1.33). Catalysed by type III pantothenate kinase: Neut_0233.

## Modules complete in this genome
  Valine/isoleucine biosynthesis, pyruvate => valine / 2-oxobutanoate => isoleucine (M00019)
  Coenzyme A biosynthesis, pantothenate => CoA (M00120)
